Organism: Paenibacillus xerothermodurans. Proteins placed by automatic annotation (unreviewed entries).

Sub-pathway: S-methyl-5-thio-alpha-D-ribose 1-phosphate from S-methyl-5'-thioadenosine (hydrolase route)
Step 2 of 2: S-methyl-5-thioribose kinase (EC 2.7.1.100). Genes: mtnK (CBW46_008785, A0A2W1NRD0)
  5-(methylsulfanyl)-D-ribose + ATP = 5-(methylsulfanyl)-alpha-D-ribose 1-phosphate + ADP + H(+) [RHEA:22312]

Sub-pathway: L-methionine from S-methyl-5-thio-alpha-D-ribose 1-phosphate
Step 1 of 6: S-methyl-5-thioribose-1-phosphate isomerase (EC 5.3.1.23). Genes: mtnA (CBW46_008780, A0A2W1P121)
  5-(methylsulfanyl)-alpha-D-ribose 1-phosphate = 5-(methylsulfanyl)-D-ribulose 1-phosphate [RHEA:19989]
Step 2 of 6: methylthioribulose 1-phosphate dehydratase (EC 4.2.1.109). Genes: mtnB (CBW46_002305, A0A2W1NHK5)
  5-(methylsulfanyl)-D-ribulose 1-phosphate = 5-methylsulfanyl-2,3-dioxopentyl phosphate + H2O [RHEA:15549]
Step 4 of 6: 2-hydroxy-3-keto-5-methylthiopentenyl-1-phosphate phosphatase (EC 3.1.3.87). Genes: mtnX (CBW46_002300, A0A2W1NG10)
  2-hydroxy-5-methylsulfanyl-3-oxopent-1-enyl phosphate + H2O = 1,2-dihydroxy-5-(methylsulfanyl)pent-1-en-3-one + phosphate [RHEA:14481]
Step 5 of 6: acireductone dioxygenase (Ni(2+)-requiring) (EC 1.13.11.53); acireductone dioxygenase (Fe(2+)-requiring) (EC 1.13.11.54). Genes: mtnD (CBW46_005355, A0A2W1P269)
  1,2-dihydroxy-5-(methylsulfanyl)pent-1-en-3-one + O2 = 3-(methylsulfanyl)propanoate + CO + formate + 2 H(+) [RHEA:14161]
  1,2-dihydroxy-5-(methylsulfanyl)pent-1-en-3-one + O2 = 4-methylsulfanyl-2-oxobutanoate + formate + 2 H(+) [RHEA:24504]

Not placed at a step:
Other members. Genes: CBW46_001895 (A0A2W1P668)

Pathway: L-methionine biosynthesis via salvage pathway (amino-acid biosynthesis) in Paenibacillus xerothermodurans.
